Folate biosynthesis - Exiguobacterium profundum
KEGG pathway epf00790
Organism: Exiguobacterium profundum (Prokaryotes > Bacteria > Bacilli > Exiguobacterium)
Genes are placed on KEGG's reference pathway by orthology. The organism may not use every step.
Class: Metabolism > Metabolism of cofactors and vitamins

Tetrahydrofolate biosynthesis, GTP => THF (module M00126, complete in this genome)
Step 1: GTP => Formamidopyrimidine nucleoside triphosphate. GTP + H2O <=> Formamidopyrimidine nucleoside triphosphate (R00428, EC 3.5.4.16). Catalysed by GTP cyclohydrolase IB: folE2 (OE059_01630).
Step 2: Formamidopyrimidine nucleoside triphosphate => 2,5-Diaminopyrimidine nucleoside triphosphate. Formamidopyrimidine nucleoside triphosphate + H2O <=> 2,5-Diaminopyrimidine nucleoside triphosphate + Formate (R05046, EC 3.5.4.16). Catalysed by GTP cyclohydrolase IB: folE2.
Step 3: 2,5-Diaminopyrimidine nucleoside triphosphate <=> 2,5-Diamino-6-(5'-triphosphoryl-3',4'-trihydroxy-2'-oxopentyl)-amino-4-oxopyrimidine (R05048, EC 3.5.4.16). Catalysed by GTP cyclohydrolase IB: folE2.
Step 4: 2,5-Diamino-6-(5'-triphosphoryl-3',4'-trihydroxy-2'-oxopentyl)-amino-4-oxopyrimidine => 7,8-Dihydroneopterin 3'-triphosphate. 7,8-Dihydroneopterin 3'-triphosphate + H2O <=> 2,5-Diamino-6-(5'-triphosphoryl-3',4'-trihydroxy-2'-oxopentyl)-amino-4-oxopyrimidine (R04639, EC 3.5.4.16). Catalysed by GTP cyclohydrolase IB: folE2.
Step 5: 7,8-Dihydroneopterin 3'-triphosphate => Dihydroneopterin phosphate. Reaction R04638. No gene is listed for this step.
Step 6: Dihydroneopterin phosphate => 7,8-Dihydroneopterin. Reaction R04621. No gene is listed for this step.
Alternative to steps 5-6: 7,8-Dihydroneopterin 3'-triphosphate => 7,8-Dihydroneopterin. 7,8-Dihydroneopterin 3'-triphosphate + 3 H2O <=> 7,8-Dihydroneopterin + 3 Orthophosphate (R04620, EC 3.1.3.1). Catalysed by alkaline phosphatase: OE059_14770.
Step 7: 7,8-Dihydroneopterin => 6-(Hydroxymethyl)-7,8-dihydropterin. 7,8-Dihydroneopterin <=> Glycolaldehyde + 6-(Hydroxymethyl)-7,8-dihydropterin (R03504, EC 4.1.2.25). Catalysed by 7,8-dihydroneopterin aldolase/epimerase/oxygenase: folB (OE059_00445).
Step 8: 6-(Hydroxymethyl)-7,8-dihydropterin => 6-Hydroxymethyl-7,8-dihydropterin diphosphate. ATP + 6-(Hydroxymethyl)-7,8-dihydropterin <=> AMP + 6-Hydroxymethyl-7,8-dihydropterin diphosphate (R03503, EC 2.7.6.3). Catalysed by 2-amino-4-hydroxy-6-hydroxymethyldihydropteridine diphosphokinase: folK (OE059_00450).
Step 9: From the product of step 7: 6-(Hydroxymethyl)-7,8-dihydropterin => Dihydropteroate. 6-(Hydroxymethyl)-7,8-dihydropterin + 4-Aminobenzoate <=> Dihydropteroate + H2O (R03066, EC 2.5.1.15). Catalysed by dihydropteroate synthase: folP (OE059_00440).
Step 10: From the product of step 8: 6-Hydroxymethyl-7,8-dihydropterin diphosphate => Dihydropteroate. 6-Hydroxymethyl-7,8-dihydropterin diphosphate + 4-Aminobenzoate <=> Diphosphate + Dihydropteroate (R03067, EC 2.5.1.15). Catalysed by dihydropteroate synthase: folP.
Step 11: Dihydropteroate => Dihydrofolate. ATP + Dihydropteroate + L-Glutamate <=> ADP + Orthophosphate + Dihydrofolate (R02237, EC 6.3.2.12, 6.3.2.17). Catalysed by dihydrofolate synthase / folylpolyglutamate synthase: OE059_10375.
Step 12: Dihydrofolate <=> Tetrahydrofolate. Tetrahydrofolate + NAD+ <=> Dihydrofolate + NADH + H+ (R00936, EC 1.5.1.3). Catalysed by dihydrofolate reductase: OE059_08095. Alternatively: Tetrahydrofolate + NADP+ <=> Dihydrofolate + NADPH + H+ (R00939, EC 1.5.1.3). Catalysed by dihydrofolate reductase: OE059_08095.

PreQ1 biosynthesis, GTP => 7-Aminomethyl-7-deazaguanine (module M00988, complete in this genome)
Step 1: GTP => Formamidopyrimidine nucleoside triphosphate. Reaction R00428 (folE2), as in step 1 of module M00126.
Step 2: Formamidopyrimidine nucleoside triphosphate => 2,5-Diaminopyrimidine nucleoside triphosphate. Reaction R05046 (folE2), as in step 2 of module M00126.
Step 3: 2,5-Diaminopyrimidine nucleoside triphosphate => 2,5-Diamino-6-(5'-triphosphoryl-3',4'-trihydroxy-2'-oxopentyl)-amino-4-oxopyrimidine. Reaction R05048 (folE2), as in step 3 of module M00126.
Step 4: 2,5-Diamino-6-(5'-triphosphoryl-3',4'-trihydroxy-2'-oxopentyl)-amino-4-oxopyrimidine => 7,8-Dihydroneopterin 3'-triphosphate. Reaction R04639 (folE2), as in step 4 of module M00126.
Step 5: 7,8-Dihydroneopterin 3'-triphosphate => 6-Carboxy-5,6,7,8-tetrahydropterin. 7,8-Dihydroneopterin 3'-triphosphate + H2O <=> 6-Carboxy-5,6,7,8-tetrahydropterin + Acetaldehyde + Triphosphate (R09959, EC 4.1.2.50). Catalysed by 6-pyruvoyltetrahydropterin/6-carboxytetrahydropterin synthase: queD (OE059_13870).
Step 6: 6-Carboxy-5,6,7,8-tetrahydropterin => 7-Carboxy-7-carbaguanine. 6-Carboxy-5,6,7,8-tetrahydropterin <=> 7-Carboxy-7-carbaguanine + Ammonia (R10002, EC 4.3.99.3). Catalysed by 7-carboxy-7-deazaguanine synthase: queE (OE059_13875).
Step 7: 7-Carboxy-7-carbaguanine => 7-Cyano-7-carbaguanine. 2 ATP + Ammonia + 7-Carboxy-7-carbaguanine <=> 2 AMP + 2 Diphosphate + 7-Cyano-7-carbaguanine (R09978, EC 6.3.4.20). Catalysed by 7-cyano-7-deazaguanine synthase: queC (OE059_13865).
Step 8: 7-Cyano-7-carbaguanine => 7-Aminomethyl-7-carbaguanine. 7-Aminomethyl-7-carbaguanine + 2 NADP+ <=> 7-Cyano-7-carbaguanine + 2 NADPH + 2 H+ (R07605, EC 1.7.1.13). Catalysed by 7-cyano-7-deazaguanine reductase: queF (OE059_13880).

Further reactions
GTP => 2,5-Diamino-6-(5-phospho-D-ribosylamino)pyrimidin-4(3H)-one. GTP + 4 H2O <=> Formate + 2,5-Diamino-6-(5-phospho-D-ribosylamino)pyrimidin-4(3H)-one + 2 Orthophosphate (R00425, EC 3.5.4.25). Catalysed by 3,4-dihydroxy 2-butanone 4-phosphate synthase / GTP cyclohydrolase II: ribB (OE059_03605).
7,8-Dihydroneopterin 3'-triphosphate => 6-Pyruvoyltetrahydropterin. 7,8-Dihydroneopterin 3'-triphosphate <=> 6-Pyruvoyltetrahydropterin + Triphosphate (R04286, EC 4.2.3.12). Catalysed by 6-pyruvoyltetrahydropterin/6-carboxytetrahydropterin synthase: queD.
7,8-Dihydroneopterin => 7,8-Dihydroxanthopterin. 7,8-Dihydroneopterin + Oxygen <=> 7,8-Dihydroxanthopterin + Formate + Glycolaldehyde (R11037, EC 1.13.11.81). Catalysed by 7,8-dihydroneopterin aldolase/epimerase/oxygenase: folB.
7,8-Dihydroneopterin <=> 7,8-Dihydromonapterin (R11073, EC 5.1.99.8). Catalysed by 7,8-dihydroneopterin aldolase/epimerase/oxygenase: folB.
Dihydrofolate <=> Folate. Dihydrofolate + NAD+ <=> Folate + NADH + H+ (R02235, EC 1.5.1.3). Catalysed by dihydrofolate reductase: OE059_08095.
Folate => Tetrahydrofolate. Tetrahydrofolate + 2 NAD+ <=> Folate + 2 NADH + 2 H+ (R00937, EC 1.5.1.3). Catalysed by dihydrofolate reductase: OE059_08095.
Tetrahydrofolate <=> THF-L-glutamate. ATP + Tetrahydrofolate + L-Glutamate <=> ADP + Orthophosphate + THF-L-glutamate (R00942, EC 6.3.2.17). Catalysed by dihydrofolate synthase / folylpolyglutamate synthase: OE059_10375.
Folate => Tetrahydrofolate. Tetrahydrofolate + 2 NADP+ <=> Folate + 2 NADPH + 2 H+ (R00940, EC 1.5.1.3). Catalysed by dihydrofolate reductase: OE059_08095.
Dihydrofolate <=> Folate. Dihydrofolate + NADP+ <=> Folate + NADPH + H+ (R02236, EC 1.5.1.3). Catalysed by dihydrofolate reductase: OE059_08095.
Tetrahydrobiopterin => 4a-Hydroxytetrahydrobiopterin. L-Phenylalanine + Tetrahydrobiopterin + Oxygen <=> L-Tyrosine + 4a-Hydroxytetrahydrobiopterin (R07211, EC 1.14.16.1). Catalysed by phenylalanine-4-hydroxylase: OE059_13785.
4a-Hydroxytetrahydrobiopterin => Dihydrobiopterin. 4a-Hydroxytetrahydrobiopterin <=> Dihydrobiopterin + H2O (R04734, EC 4.2.1.96). Catalysed by 4a-hydroxytetrahydrobiopterin dehydratase: OE059_13525.
7,8-Dihydrobiopterin => Tetrahydrobiopterin. Tetrahydrobiopterin + NADP+ <=> 7,8-Dihydrobiopterin + NADPH + H+ (R11765, EC 1.5.1.3). Catalysed by dihydrofolate reductase: OE059_08095.
4-Amino-4-deoxychorismate => 4-Aminobenzoate. 4-Amino-4-deoxychorismate <=> 4-Aminobenzoate + Pyruvate (R05553, EC 4.1.3.38). Catalysed by 4-amino-4-deoxychorismate lyase: OE059_00435.
Chorismate => 4-Amino-4-deoxychorismate. Chorismate + 2 L-Glutamine + H2O <=> 4-Amino-4-deoxychorismate + 2 L-Glutamate + Ammonia (R12939, EC 2.6.1.123). Catalysed by 4-amino-4-deoxychorismate synthase (2-amino-4-deoxychorismate-forming) component II: pabA (OE059_00430); 4-amino-4-deoxychorismate synthase (2-amino-4-deoxychorismate-forming) component I: OE059_00425.
THF-polyglutamate <=> THF-polyglutamate. ATP + THF-polyglutamate(n) + L-Glutamate <=> ADP + Orthophosphate + THF-polyglutamate(n+1) (R04241, EC 6.3.2.17). Catalysed by dihydrofolate synthase / folylpolyglutamate synthase: OE059_10375.

Compounds on the reference map, across all species
GTP; Tetrahydrofolate; 5-Phospho-alpha-D-ribose 1-diphosphate; 4-Hydroxybenzoate; Chorismate; Glycolaldehyde; Dihydrobiopterin; Tetrahydrobiopterin; Dihydrofolate; Folate; 4-Aminobenzoate; Sepiapterin; Dihydropteroate; 5,6,7,8-Tetrahydromethanopterin; 6-(Hydroxymethyl)-7,8-dihydropterin; 2,5-Diamino-6-(5-phospho-D-ribosylamino)pyrimidin-4(3H)-one; Pyrimidodiazepine; 7,8-Dihydrobiopterin; THF-polyglutamate; 6-Pyruvoyltetrahydropterin; 6-Lactoyl-5,6,7,8-tetrahydropterin; 6-Hydroxymethyl-7,8-dihydropterin diphosphate; 7,8-Dihydroneopterin; 7,8-Dihydroneopterin 3'-triphosphate; Formamidopyrimidine nucleoside triphosphate; 2,5-Diaminopyrimidine nucleoside triphosphate; Molybdopterin; Dihydroneopterin phosphate; Neopterin; 7,8-Dihydromethanopterin; 2,5-Diamino-6-(5'-triphosphoryl-3',4'-trihydroxy-2'-oxopentyl)-amino-4-oxopyrimidine; Biopterin; THF-L-glutamate; 4-Amino-4-deoxychorismate; 4a-Hydroxytetrahydrobiopterin; 7-Cyano-7-carbaguanine; 7-Aminomethyl-7-carbaguanine; Molybdoenzyme molybdenum cofactor; Precursor Z; Tetrahydrosarcinapterin; Adenylated molybdopterin; Guanylyl molybdenum cofactor; 6-Carboxy-5,6,7,8-tetrahydropterin; 7-Carboxy-7-carbaguanine; L-threo-Tetrahydrobiopterin; 4-(beta-D-Ribofuranosyl)aniline 5'-phosphate; N-[(7,8-Dihydropterin-6-yl)methyl]-4-(beta-D-ribofuranosyl)aniline 5'-phosphate; 7,8-Dihydroneopterin 2'-phosphate; 7,8-Dihydroneopterin 2',3'-cyclic phosphate; 5,6,7,8-Tetrahydromonapterin; 7,8-Dihydromonapterin; 7,8-Dihydroxanthopterin; 7,8-Dihydromonapterin 3'-triphosphate; 4-(beta-D-Ribofuranosyl)phenol 5'-phosphate; (8S)-3',8-Cyclo-7,8-dihydroguanosine 5'-triphosphate; Cytidylyl molybdenum cofactor; Thio-molybdenum cofactor; 6-(1'-Hydroxy-2'-oxopropyl)-tetrahydropterin

Modules complete in this genome
Tetrahydrofolate biosynthesis, GTP => THF (M00126)
PreQ1 biosynthesis, GTP => 7-Aminomethyl-7-deazaguanine (M00988)

Related pathways
Purine metabolism; Benzoate degradation; Phenylalanine, tyrosine and tryptophan biosynthesis; One carbon pool by folate; Methane metabolism
